Na+-translocating Fd:NADH oxidoreductase in Nitrogeniibacter mangrovi M9-3-2

Genome GCF_010983895.1 (Betaproteobacteria); 6 of 6 orthologous groups present.

- RnfA, Na+-translocating ferredoxin:NAD+ oxidoreductase RNF, RnfA subunit (COG4657; EC 7.2.1.2): G3580_RS11075 (WP_173765492.1, 194 aa), G3580_RS18770 (WP_173768132.1, 192 aa)
- RnfB, Na+-translocating ferredoxin:NAD+ oxidoreductase RNF, RnfB subunit (COG2878; EC 7.2.1.2): G3580_RS11080 (WP_173765494.1, 183 aa), G3580_RS18765 (WP_173768129.1, 175 aa)
- RnfC, Na+-translocating ferredoxin:NAD+ oxidoreductase  RNF, RnfC subunit (COG4656; EC 7.2.1.2): G3580_RS11085 (WP_173765496.1, 565 aa)
- RnfD, Na+-translocating ferredoxin:NAD+ oxidoreductase  RNF, RnfD subunit (COG4658; EC 7.2.1.2): G3580_RS11090 (WP_173765498.1, 329 aa), G3580_RS18755 (WP_173768127.1, 364 aa)
- RnfE, Na+-translocating ferredoxin:NAD+ oxidoreductase  RNF, RnfE subunit (COG4660; EC 7.2.1.2): G3580_RS11100 (WP_173765501.1, 228 aa), G3580_RS18745 (WP_173768123.1, 228 aa)
- RnfG, Na+-translocating ferredoxin:NAD+ oxidoreductase RNF, RnfG subunit (COG4659; EC 7.2.1.2): G3580_RS11095 (WP_173765500.1, 230 aa), G3580_RS18750 (WP_173768125.1, 215 aa)
